Organism: Homo sapiens

Predicted complexes listed under this subunit:
[this subunit], ADPRS, ZNF586 [hu.MAP3]

Subunit: TRIM31